Pathway: Sulfur relay system - Corylus avellana (European hazelnut)
KEGG pathway cave04122
Organism: Corylus avellana (European hazelnut) (Eukaryotes > Plants > Eudicots > Birch family)
Projected from a reference pathway through KEGG orthologs, so not all of it need apply to this organism.
Class: Genetic Information Processing > Folding, sorting and degradation

Interactions and regulation (reference wiring, genes placed by orthology)
* NFS1 activates 132175220 [TST].
* 132175220 [TST] activates CNX5.
* 132190532 [CTU1] activates 132162633 [CTU2].
* NFS1 activates CNX5.
* 132187445 [URM1] activates CNX5.
* 132163427 [MOCS2B] binds CNX5 and CNX7.

Genes
* NFS1 (132168846): cysteine desulfurase, mitochondrial [K04487; EC 2.8.1.7]
* 132175220: thiosulfate/3-mercaptopyruvate sulfurtransferase 2-like [K01011; EC 2.8.1.1, 2.8.1.2]
* 132187445: ubiquitin-related modifier 1 homolog 2 [K12161]
* CNX5 (132174709): adenylyltransferase and sulfurtransferase MOCS3 [K11996; EC 2.7.7.80, 2.8.1.11]
* 132190532: cytoplasmic tRNA 2-thiolation protein 1 [K14168; EC 2.7.7.-]
* 132162633: cytoplasmic tRNA 2-thiolation protein 2 isoform X1 [K14169]
* CNX7 (132182052): molybdopterin synthase sulfur carrier subunit [K21232]
* 132163427: molybdopterin synthase catalytic subunit [K03635; EC 2.8.1.12]
* CNX2 (132167825): GTP 3',8-cyclase, mitochondrial [K03639; EC 4.1.99.22]
* CNX3 (132187183): cyclic pyranopterin monophosphate synthase, mitochondrial [K03637; EC 4.6.1.17]
